One subsystem of EMBL GEMs Lactobacillus bombicola R 53102, a genome-scale metabolic model of Lactobacillus bombicola R 53102: 8 reactions and 4 genes.
The model file names no subsystems; reactions are grouped by the subsystem or pathway that their identifiers have in BiGG, VMH, KEGG or MetaCyc, so a group may be only a fragment of its pathway.

1. S-adenosylhomocysteine nucleosidase, EC 3.2.2.9
   S-Adenosyl-L-homocysteine + H2O -> Adenine + S-Ribosyl-L-homocysteine  (cytosol)
   Genes: WP_090091783.1

2. Cystathionine b-lyase, EC 4.4.1.8
   L-Cystathionine + H2O -> L-Homocysteine + Ammonium + Pyruvate  (cytosol)
   Genes: WP_090092655.1

3. Cystathionine beta synthase, EC 4.2.1.22
   L-Homocysteine + L-Serine -> L-Cystathionine + H2O  (cytosol)

4. Methionine adenosyltransferase, EC 2.5.1.6
   ATP + H2O + L-Methionine -> S-Adenosyl-L-methionine + Phosphate + Diphosphate  (cytosol)
   Genes: WP_090092949.1

5. Methionine oxidation (spontaneous)
   Hydrogen peroxide + L-Methionine -> H2O + L-Methionine Sulfoxide  (cytosol)
   Genes: none (spontaneous)

6. L-methionine-S-oxide reductase, EC 1.8.4.14
   L-Methionine Sulfoxide + Reduced thioredoxin -> H2O + L-Methionine + Oxidized thioredoxin  (cytosol)
   Genes: WP_090092018.1

7. Methionine oxidation 2 (spontaneous)
   Hydrogen peroxide + L-Methionine -> H2O + L-methionine-R-sulfoxide  (cytosol)
   Genes: none (spontaneous)

8. L-methionine-R-sulfoxide reductase, EC 1.8.4.14
   L-methionine-R-sulfoxide + Reduced thioredoxin -> H2O + L-Methionine + Oxidized thioredoxin  (cytosol)
   Genes: WP_090092018.1

Genes: WP_090091783.1, WP_090092655.1, WP_090092949.1, WP_090092018.1

Subsystem: Methionine Metabolism